A KEGG organism pathway
Organism: Telmatocola sphagniphila (Prokaryotes > Bacteria > Planctomycetota > Telmatocola)
The steps and any description are KEGG's general ones. This genome's genes are matched to them by orthology.

## Reactions
  1-Acyl-sn-glycerol 3-phosphate => Phosphatidate. Phosphatidate + CoA <=> 1-Acyl-sn-glycerol 3-phosphate + Acyl-CoA (R02241, EC 2.3.1.51). Catalysed by 1-acyl-sn-glycerol-3-phosphate acyltransferase: KIH39_26000.
  Acyl phosphate + sn-Glycerol 3-phosphate => 1-Acyl-sn-glycerol 3-phosphate. Acyl phosphate + sn-Glycerol 3-phosphate <=> 1-Acyl-sn-glycerol 3-phosphate + Orthophosphate (R12241, EC 2.3.1.275). Catalysed by acyl phosphate:glycerol-3-phosphate acyltransferase: plsY (KIH39_03450).
  1,2-Diacyl-sn-glycerol => 1,2-Diacyl-3-alpha-D-glucosyl-sn-glycerol. UDP-glucose + 1,2-Diacyl-sn-glycerol <=> UDP + 1,2-Diacyl-3-alpha-D-glucosyl-sn-glycerol (R10850, EC 2.4.1.337). Catalysed by 1,2-diacylglycerol 3-alpha-glucosyltransferase/glucuronosyltransferase: KIH39_14200.
  D-Glyceraldehyde <=> D-Glycerate. D-Glyceraldehyde + NAD+ + H2O <=> D-Glycerate + NADH + H+ (R01752, EC 1.2.1.3). Catalysed by aldehyde dehydrogenase (NAD+): KIH39_13395, KIH39_03590.
  D-Glycerate => 2-Phospho-D-glycerate. D-Glycerate + ATP <=> 2-Phospho-D-glycerate + ADP (R08572, EC 2.7.1.165). Catalysed by glycerate 2-kinase: KIH39_02430.
  Glycerol <=> D-Glyceraldehyde. Glycerol + NADP+ <=> D-Glyceraldehyde + NADPH + H+ (R01041, EC 1.1.1.2). Catalysed by alcohol dehydrogenase (NADP+): KIH39_14020, KIH39_00310.
  Acyl-[acyl-carrier protein] => Acyl phosphate. Acyl-[acyl-carrier protein] + Orthophosphate <=> Acyl phosphate + Acyl-carrier protein (R12240, EC 2.3.1.274). Catalysed by phosphate acyltransferase: plsX (KIH39_05050).

This pathway is Glycerolipid metabolism - Telmatocola sphagniphila.
KEGG pathway tsph00561
Class: Metabolism > Lipid metabolism
